EMBL GEMs Actinomadura hibisca NBRC 15177: Transport, Inner Membrane (part 1 of 2)
Organism: Actinomadura hibisca NBRC 15177
156 reactions and 102 genes.
The model file names no subsystems; reactions are grouped by the subsystem or pathway that their identifiers have in BiGG, VMH, KEGG or MetaCyc, so a group may be only a fragment of its pathway.

1. 1,2 diacylglycerol transport via flipping (periplasm to cytoplasm, n-C12:0) (12DGR120tipp)
   1,2-Diacyl-sn-glycerol (didodecanoyl, n-C12:0) [periplasm] -> 1,2-Diacyl-sn-glycerol (didodecanoyl, n-C12:0) [cytosol]

2. 1,2 diacylglycerol transport via flipping (periplasm to cytoplasm, n-C14:0) (12DGR140tipp)
   1,2-Diacyl-sn-glycerol (ditetradecanoyl, n-C14:0) [periplasm] -> 1,2-Diacyl-sn-glycerol (ditetradecanoyl, n-C14:0) [cytosol]

3. 1,2 diacylglycerol transport via flipping (periplasm to cytoplasm, n-C14:1) (12DGR141tipp)
   1,2-Diacyl-sn-glycerol (ditetradec-7-enoyl, n-C14:1) [periplasm] -> 1,2-Diacyl-sn-glycerol (ditetradec-7-enoyl, n-C14:1) [cytosol]

4. 1,2 diacylglycerol transport via flipping (periplasm to cytoplasm, n-C16:0) (12DGR160tipp)
   1,2-Diacyl-sn-glycerol (dihexadecanoyl, n-C16:0) [periplasm] -> 1,2-Diacyl-sn-glycerol (dihexadecanoyl, n-C16:0) [cytosol]

5. 1,2 diacylglycerol transport via flipping (periplasm to cytoplasm, n-C16:1) (12DGR161tipp)
   1,2-Diacyl-sn-glycerol (dihexadec-9-enoyl, n-C16:1) [periplasm] -> 1,2-Diacyl-sn-glycerol (dihexadec-9-enoyl, n-C16:1) [cytosol]

6. 1,2 diacylglycerol transport via flipping (periplasm to cytoplasm, n-C18:0) (12DGR180tipp)
   1,2-Diacyl-sn-glycerol (dioctadecanoyl, n-C18:0) [periplasm] -> 1,2-Diacyl-sn-glycerol (dioctadecanoyl, n-C18:0) [cytosol]

7. 1,2 diacylglycerol transport via flipping (periplasm to cytoplasm, n-C18:1) (12DGR181tipp)
   1,2-Diacyl-sn-glycerol (dioctadec-11-enoyl, n-C18:1) [periplasm] -> 1,2-Diacyl-sn-glycerol (dioctadec-11-enoyl, n-C18:1) [cytosol]

8. 2-Acyl-sn-glycero-3-phosphoethanolamine (n-C14:1) transporter via facilitated diffusion (periplasm) (2AGPE141tipp)
   2-Acyl-sn-glycero-3-phosphoethanolamine (n-C14:1) [periplasm] -> 2-Acyl-sn-glycero-3-phosphoethanolamine (n-C14:1) [cytosol]

9. 2-Acyl-sn-glycero-3-phosphoethanolamine (n-C16:0) transporter via facilitated diffusion (periplasm) (2AGPE160tipp)
   2-Acyl-sn-glycero-3-phosphoethanolamine (n-C16:0) [periplasm] -> 2-Acyl-sn-glycero-3-phosphoethanolamine (n-C16:0) [cytosol]

10. 2-Acyl-sn-glycero-3-phosphoethanolamine (n-C16:1) transporter via facilitated diffusion (periplasm) (2AGPE161tipp)
   2-Acyl-sn-glycero-3-phosphoethanolamine (n-C16:1) [periplasm] -> 2-Acyl-sn-glycero-3-phosphoethanolamine (n-C16:1) [cytosol]

11. 2-Acyl-sn-glycero-3-phosphoethanolamine (n-C18:0) transporter via facilitated diffusion (periplasm) (2AGPE180tipp)
   2-Acyl-sn-glycero-3-phosphoethanolamine (n-C18:0) [periplasm] -> 2-Acyl-sn-glycero-3-phosphoethanolamine (n-C18:0) [cytosol]

12. 2-Acyl-sn-glycero-3-phosphoethanolamine (n-C18:1) transporter via facilitated diffusion (periplasm) (2AGPE181tipp)
   2-Acyl-sn-glycero-3-phosphoethanolamine (n-C18:1) [periplasm] -> 2-Acyl-sn-glycero-3-phosphoethanolamine (n-C18:1) [cytosol]

13. 2DHGLCNkt tpp (2DHGLCNkt_tpp)
   H+ [periplasm] + 2-Dehydro-D-gluconate [periplasm] -> H+ [cytosol] + 2-Dehydro-D-gluconate [cytosol]

14. H+/Isovalerate symport (periplasm) (3MBt2pp)
   H+ [periplasm] + 3-Methylbutanoic acid [periplasm] -> H+ [cytosol] + 3-Methylbutanoic acid [cytosol]
   Genes: WP_067475795.1 or WP_067480492.1

15. Na+/Isovalerate symport (periplasm) (3MBt4pp)
   Sodium [periplasm] + 3-Methylbutanoic acid [periplasm] -> Sodium [cytosol] + 3-Methylbutanoic acid [cytosol]
   Genes: WP_067475795.1 or WP_067480492.1

16. 4-hydroxybenzoaldehyde transport in via proton symport  (periplasm) (4HBALDt2pp)
   H+ [periplasm] + 4-Hydroxybenzaldehyde [periplasm] -> H+ [cytosol] + 4-Hydroxybenzaldehyde [cytosol]

17. 4 hydroxyphenylacetate transport in via proton symport periplasm (4HOXPACt2pp)
   H+ [periplasm] + 4-Hydroxyphenylacetate [periplasm] -> H+ [cytosol] + 4-Hydroxyphenylacetate [cytosol]
   Genes: WP_083983851.1

18. 4-hydroxy-L-threonine transport (4HTHRtrpp)
   H+ [periplasm] + 4-Hydroxy-L-threonine [periplasm] <-> 4-Hydroxy-L-threonine [cytosol] + H+ [cytosol]

19. N-Acetyl-D-glucosamine transport via PEP:Pyr PTS  (periplasm) (ACGAptspp)
   Phosphoenolpyruvate [cytosol] + N-Acetyl-D-glucosamine [periplasm] -> N-Acetyl-D-glucosamine 6-phosphate [cytosol] + Pyruvate [cytosol]
   Genes: WP_067488541.1 and WP_067488543.1 and WP_067488552.1

20. Pyruvate reversible transport via proton symport (periplasm) (PYRt2rpp)
   H+ [periplasm] + Pyruvate [periplasm] <-> H+ [cytosol] + Pyruvate [cytosol]
   Genes: WP_067475795.1 or WP_067480492.1

21. Acetate reversible transport via proton symport (periplasm) (ACt2rpp)
   Acetate [periplasm] + H+ [periplasm] <-> Acetate [cytosol] + H+ [cytosol]
   Genes: WP_067475795.1 or WP_067480492.1

22. Na+/Acetate symport (periplasm) (ACt4pp)
   Acetate [periplasm] + Sodium [periplasm] <-> Acetate [cytosol] + Sodium [cytosol]
   Genes: WP_067475795.1 or WP_067480492.1

23. Adenine transport via proton symport (reversible) (periplasm) (ADEt2rpp)
   Adenine [periplasm] + H+ [periplasm] <-> Adenine [cytosol] + H+ [cytosol]
   Genes: WP_067487532.1 or WP_067490471.1

24. Adenosine transport in via proton symport (periplasm) (ADNt2pp)
   Adenosine [periplasm] + H+ [periplasm] <-> Adenosine [cytosol] + H+ [cytosol]

25. 2-oxoglutarate reversible transport via symport (periplasm) (AKGt2rpp)
   2-Oxoglutarate [periplasm] + H+ [periplasm] <-> 2-Oxoglutarate [cytosol] + H+ [cytosol]
   Genes: WP_067471974.1

26. L-alanine transport via ABC system (periplasm) (ALAabcpp)
   ATP [cytosol] + H2O [cytosol] + L-Alanine [periplasm] -> ADP [cytosol] + L-Alanine [cytosol] + H+ [cytosol] + Phosphate [cytosol]
   Genes: (WP_067475978.1 and WP_067476861.1 and WP_067476864.1 and WP_067476868.1 and WP_067477286.1) or (WP_067475978.1 and WP_067476861.1 and WP_067476864.1 and WP_067476868.1 and WP_067479606.1) or (WP_067475978.1 and WP_067476861.1 and WP_067476864.1 and WP_067479606.1 and WP_067479612.1) or (WP_067475978.1 and WP_067476861.1 and WP_067476864.1 and WP_067479606.1 and WP_067491781.1)

27. D-alanyl-D-alanine (DalaDala) transport via ABC system (periplasm) (ALAALAabcpp)
   ATP [cytosol] + H2O [cytosol] + D-Alanyl-D-alanine [periplasm] -> ADP [cytosol] + D-Alanyl-D-alanine [cytosol] + H+ [cytosol] + Phosphate [cytosol]
   Genes: WP_067473039.1 and WP_067477853.1 and WP_067484751.1 and WP_067484754.1 and WP_083982166.1

28. L-alanine transport in via proton symport (periplasm) (ALAt2pp)
   L-Alanine [periplasm] + H+ [periplasm] -> L-Alanine [cytosol] + H+ [cytosol]
   Genes: WP_067475057.1

29. L-arginine transport via ABC system (periplasm) (ARGabcpp), EC 3.6.3.21
   ATP [cytosol] + H2O [cytosol] + L-Arginine [periplasm] -> ADP [cytosol] + L-Arginine [cytosol] + H+ [cytosol] + Phosphate [cytosol]
   Genes: WP_067478546.1 and WP_067490239.1

30. Arginine/agmatine antiport (periplasm) (ARGAGMt7pp)
   Agmatine [cytosol] + L-Arginine [periplasm] <-> L-Arginine [cytosol] + Agmatine [periplasm]
   Genes: WP_083983664.1

31. Arginine/ornithine antiporter (periplasm) (ARGORNt7pp)
   Ornithine [cytosol] + L-Arginine [periplasm] <-> L-Arginine [cytosol] + Ornithine [periplasm]
   Genes: WP_067473622.1

32. L-asparagine reversible transport via proton symport (periplasm) (ASNt2rpp)
   L-Asparagine [periplasm] + H+ [periplasm] <-> L-Asparagine [cytosol] + H+ [cytosol]
   Genes: WP_083983722.1

33. Arsenite transporter via sodium antiport (periplasm) (ASO3t4pp)
   Arsenite [cytosol] + Sodium [periplasm] -> Sodium [cytosol] + Arsenite [periplasm]
   Genes: WP_067480395.1

34. L-aspartate transport in via proton symport (periplasm) (ASPt2pp)
   L-Aspartate [periplasm] + H+ [periplasm] -> L-Aspartate [cytosol] + H+ [cytosol]
   Genes: WP_067491454.1

35. Beta-alanine transport in via proton symport (periplasm) (BALAt2pp)
   Beta-Alanine [periplasm] + H+ [periplasm] -> Beta-Alanine [cytosol] + H+ [cytosol]
   Genes: WP_067475057.1

36. Butanesulfonate transport via ABC system (periplasm) (BUTSO3abcpp)
   ATP [cytosol] + H2O [cytosol] + Butanesulfonate [periplasm] -> ADP [cytosol] + Butanesulfonate [cytosol] + H+ [cytosol] + Phosphate [cytosol]
   Genes: (WP_067484592.1 and WP_067484594.1 and WP_067484596.1) or (WP_067484592.1 and WP_067484594.1 and WP_083982090.1)

37. Butyrate transport via proton symport, reversible (periplasm) (BUTt2rpp)
   Butyrate (n-C4:0) [periplasm] + H+ [periplasm] <-> Butyrate (n-C4:0) [cytosol] + H+ [cytosol]
   Genes: WP_067475795.1 or WP_067480492.1

38. Butyrate transport via sodium symport (periplasm) (BUTt4pp)
   Butyrate (n-C4:0) [periplasm] + Sodium [periplasm] -> Butyrate (n-C4:0) [cytosol] + Sodium [cytosol]
   Genes: WP_067475795.1 or WP_067480492.1

39. Benzyl alcohol transport in via proton symport (periplasm) (BZALCt2pp)
   H+ [periplasm] + Benzyl alcohol [periplasm] -> H+ [cytosol] + Benzyl alcohol [cytosol]

40. Benzoate transport in via proton symport (periplasm) (BZt1pp)
   H+ [periplasm] + Benzoate [periplasm] -> H+ [cytosol] + Benzoate [cytosol]
   Genes: WP_067479092.1

41. Calcium transport via ABC system (periplasm) (CA2abcpp), EC 3.6.3.8
   ATP [cytosol] + H2O [cytosol] + Calcium [periplasm] -> ADP [cytosol] + Calcium [cytosol] + H+ [cytosol] + Phosphate [cytosol]
   Genes: WP_083982252.1 or WP_083983961.1

42. Cellobiose transport via PEPPyr PTS (CELBpts)
   Phosphoenolpyruvate [cytosol] + Cellobiose [extracellular space] -> Pyruvate [cytosol] + 6pgg c [cytosol]

43. L-Cysteinylglycine (Cys-Gly) transport via ABC system (periplasm) (CGLYabcpp)
   ATP [cytosol] + H2O [cytosol] + Cys-Gly [periplasm] -> ADP [cytosol] + Cys-Gly [cytosol] + H+ [cytosol] + Phosphate [cytosol]
   Genes: WP_067473039.1 and WP_067477853.1 and WP_067484751.1 and WP_067484754.1 and WP_083982166.1

44. Choline transport via ABC system (periplasm) (CHLabcpp)
   ATP [cytosol] + H2O [cytosol] + Choline [periplasm] -> ADP [cytosol] + Choline [cytosol] + H+ [cytosol] + Phosphate [cytosol]
   Genes: WP_067472244.1 and WP_067472251.1 and WP_083982129.1

45. CO2 transporter via diffusion (periplasm) (CO2tpp)
   CO2 [periplasm] <-> CO2 [cytosol]
   Genes: none (spontaneous)

46. L-carnitine transport via ABC system (periplasm) (CRNabcpp)
   ATP [cytosol] + H2O [cytosol] + L-Carnitine [periplasm] -> ADP [cytosol] + L-Carnitine [cytosol] + H+ [cytosol] + Phosphate [cytosol]
   Genes: WP_067472244.1 and WP_067472251.1 and WP_083982129.1

47. L-carnitine outward transport (H+ antiport) (CRNt2rpp)
   L-Carnitine [periplasm] + H+ [periplasm] <-> L-Carnitine [cytosol] + H+ [cytosol]
   Genes: WP_083983841.1

48. D-carnitine outward transport (H+ antiport) (CRNDt2rpp)
   D-Carnitine [periplasm] + H+ [periplasm] <-> D-Carnitine [cytosol] + H+ [cytosol]
   Genes: WP_083983841.1

49. Crotonobetaine transport via ABC system (periplasm) (CTBTabcpp)
   ATP [cytosol] + H2O [cytosol] + Crotonobetaine [periplasm] -> ADP [cytosol] + Crotonobetaine [cytosol] + H+ [cytosol] + Phosphate [cytosol]

50. Cronobetaine outward transport (H+ antiport) (CTBTt2rpp)
   Crotonobetaine [periplasm] + H+ [periplasm] <-> Crotonobetaine [cytosol] + H+ [cytosol]
   Genes: WP_083983841.1

51. Copper transport via ABC system (periplasm) (CUabcpp), EC 3.6.3.4
   ATP [cytosol] + H2O [cytosol] + Cu2+ [periplasm] -> ADP [cytosol] + Cu2+ [cytosol] + H+ [cytosol] + Phosphate [cytosol]
   Genes: WP_067479757.1 and WP_067479759.1 and WP_067479806.1

52. D-alanine transport in via proton symport (periplasm) (DALAt2pp)
   D-Alanine [periplasm] + H+ [periplasm] -> D-Alanine [cytosol] + H+ [cytosol]
   Genes: WP_067475057.1

53. D-lactate transport via proton symport (periplasm) (D_LACt2pp)
   H+ [periplasm] + D-Lactate [periplasm] <-> H+ [cytosol] + D-Lactate [cytosol]
   Genes: WP_067487978.1

54. D-serine transport in via proton symport (periplasm) (DSERt2pp)
   H+ [periplasm] + D-Serine [periplasm] -> H+ [cytosol] + D-Serine [cytosol]
   Genes: WP_067475057.1

55. Ethanesulfonate transport via ABC system (periplasm) (ETHSO3abcpp)
   ATP [cytosol] + H2O [cytosol] + Ethanesulfonate [periplasm] -> ADP [cytosol] + Ethanesulfonate [cytosol] + H+ [cytosol] + Phosphate [cytosol]
   Genes: (WP_067484592.1 and WP_067484594.1 and WP_067484596.1) or (WP_067484592.1 and WP_067484594.1 and WP_083982090.1)

56. Ethanol reversible transport via diffusion (periplasm) (ETOHtrpp)
   Ethanol [periplasm] <-> Ethanol [cytosol]
   Genes: none (spontaneous)

57. Fatty-acid--CoA ligase (isobutanoate transport via vectoral Co-A coupling) (FACOAL40It2pp)
   ATP [cytosol] + CoA [cytosol] + H+ [periplasm] + Isobutyrate [periplasm] -> AMP [cytosol] + H+ [cytosol] + Diphosphate [cytosol] + Isobutyryl-CoA [cytosol]

58. Iron (II) transport via ABC system (GTP) (periplasm) (FE2Gabcpp)
   GTP [cytosol] + H2O [cytosol] + Fe2+ [periplasm] -> Fe2+ [cytosol] + GDP [cytosol] + H+ [cytosol] + Phosphate [cytosol]
   Genes: WP_067491367.1

59. Iron (III) transport via ABC system (GTP) (periplasm) (FE3Gabcpp)
   GTP [cytosol] + H2O [cytosol] + Fe3+ [periplasm] -> Fe3+ [cytosol] + GDP [cytosol] + H+ [cytosol] + Phosphate [cytosol]
   Genes: WP_067491367.1

60. Enterochelin transport2 via ABC system periplasm (FEENTER2tpp)
   ATP [cytosol] + Enterochelin [cytosol] + H2O [cytosol] -> ADP [cytosol] + H+ [cytosol] + Phosphate [cytosol] + Enterochelin [periplasm]
   Genes: WP_067487688.1

61. Enterochelin transport (secretion) (FEENTERtpp)
   Enterochelin [cytosol] + H+ [periplasm] -> H+ [cytosol] + Enterochelin [periplasm]
   Genes: WP_083983946.1

62. D-galactose transport via ABC system (periplasm) (GALabcpp), EC 3.6.3.17
   ATP [cytosol] + H2O [cytosol] + D-Galactose [periplasm] -> ADP [cytosol] + D-Galactose [cytosol] + H+ [cytosol] + Phosphate [cytosol]
   Genes: (WP_067479263.1 and WP_083982761.1 and WP_083983956.1) or (WP_067479263.1 and WP_067479265.1 and WP_067479267.1 and WP_083982761.1)

63. D-galactose transport in via proton symport (periplasm) (GALt2pp)
   D-Galactose [periplasm] + H+ [periplasm] -> D-Galactose [cytosol] + H+ [cytosol]
   Genes: WP_083983138.1

64. D-galacturonate transport via proton symport, reversible (periplasm) (GALURt2rpp)
   D-Galacturonate [periplasm] + H+ [periplasm] <-> D-Galacturonate [cytosol] + H+ [cytosol]
   Genes: WP_067483407.1

65. D-glucose transport via ABC system (periplasm) (GLCabcpp), EC 3.6.3.17
   ATP [cytosol] + H2O [cytosol] + D-Glucose [periplasm] -> ADP [cytosol] + D-Glucose [cytosol] + H+ [cytosol] + Phosphate [cytosol]
   Genes: WP_067487790.1 and WP_067490955.1 and WP_083983687.1 and WP_083983695.1

66. D-gluconate transport via proton symport, reversible (periplasm) (GLCNt2rpp)
   D-Gluconate [periplasm] + H+ [periplasm] <-> D-Gluconate [cytosol] + H+ [cytosol]
   Genes: WP_067490366.1

67. D-glucose transport in via proton symport (periplasm) (GLCt2pp)
   D-Glucose [periplasm] + H+ [periplasm] -> D-Glucose [cytosol] + H+ [cytosol]
   Genes: WP_067484583.1 or WP_083983138.1

68. D-glucuronate transport via proton symport, reversible (periplasm) (GLCURt2rpp)
   D-Glucuronate [periplasm] + H+ [periplasm] <-> D-Glucuronate [cytosol] + H+ [cytosol]
   Genes: WP_067483407.1

69. L-glutamate transport via proton symport, reversible (periplasm) (GLUt2rpp)
   L-Glutamate [periplasm] + H+ [periplasm] <-> L-Glutamate [cytosol] + H+ [cytosol]
   Genes: WP_067491454.1

70. Glycine betaine transport via ABC system (periplasm) (GLYBabcpp)
   ATP [cytosol] + H2O [cytosol] + Glycine betaine [periplasm] -> ADP [cytosol] + Glycine betaine [cytosol] + H+ [cytosol] + Phosphate [cytosol]
   Genes: WP_067472244.1 and WP_067472251.1 and WP_083982129.1

71. Glycine betaine transport via proton symport (periplasm) (GLYBt2pp)
   Glycine betaine [periplasm] + H+ [periplasm] -> Glycine betaine [cytosol] + H+ [cytosol]
   Genes: WP_083983841.1

72. Glycerol-3-phosphate : phosphate antiporter (periplasm) (GLYC3Pt6pp)
   Phosphate [cytosol] + Glycerol 3-phosphate [periplasm] -> Glycerol 3-phosphate [cytosol] + Phosphate [periplasm]

73. Glycolate transport via proton symport, reversible (periplasm) (GLYCLTt2rpp)
   Glycolate [periplasm] + H+ [periplasm] <-> Glycolate [cytosol] + H+ [cytosol]
   Genes: WP_067487978.1

74. Glycerol transport via channel (periplasm) (GLYCtpp)
   Glycerol [cytosol] <-> Glycerol [periplasm]
   Genes: WP_067471767.1 (can also be spontaneous)

75. Glycine transport in via proton symport (periplasm) (GLYt2pp)
   Glycine [periplasm] + H+ [periplasm] -> Glycine [cytosol] + H+ [cytosol]
   Genes: WP_067475057.1

76. Guanine transport in via proton symport (periplasm) (GUAt2pp)
   Guanine [periplasm] + H+ [periplasm] -> Guanine [cytosol] + H+ [cytosol]
   Genes: WP_067487532.1

77. H2O transport via diffusion (periplasm) (H2Otpp)
   H2O [periplasm] <-> H2O [cytosol]
   Genes: none (spontaneous)

78. Hexanoate transport via proton symport, reversible (periplasm) (HEXt2rpp)
   H+ [periplasm] + Hexanoate (n-C6:0) [periplasm] <-> H+ [cytosol] + Hexanoate (n-C6:0) [cytosol]

79. L-histidine transport via ABC system (periplasm) (HISabcpp), EC 3.6.3.21
   ATP [cytosol] + H2O [cytosol] + L-Histidine [periplasm] -> ADP [cytosol] + H+ [cytosol] + L-Histidine [cytosol] + Phosphate [cytosol]
   Genes: WP_067478546.1 and WP_067490239.1

80. Hypoxanthine transport in via proton symport (periplasm) (HXANt2pp)
   H+ [periplasm] + Hypoxanthine [periplasm] -> H+ [cytosol] + Hypoxanthine [cytosol]
   Genes: WP_067487532.1

81. L-isoleucine transport via ABC system (periplasm) (ILEabcpp)
   ATP [cytosol] + H2O [cytosol] + L-Isoleucine [periplasm] -> ADP [cytosol] + H+ [cytosol] + L-Isoleucine [cytosol] + Phosphate [cytosol]
   Genes: (WP_067475957.1 and WP_067475975.1 and WP_067476864.1 and WP_067476871.1 and WP_083982402.1) or (WP_067475978.1 and WP_067476861.1 and WP_067476864.1 and WP_067476868.1 and WP_067477286.1) or (WP_067475978.1 and WP_067476861.1 and WP_067476864.1 and WP_067476868.1 and WP_067479606.1) or (WP_067475978.1 and WP_067476861.1 and WP_067476864.1 and WP_067479606.1 and WP_067479612.1) or (WP_067475978.1 and WP_067476861.1 and WP_067476864.1 and WP_067479606.1 and WP_067491781.1) or (WP_067475978.1 and WP_067479610.1 and WP_067491201.1 and WP_067491203.1 and WP_083982402.1)

82. Isethionate transport via ABC system (periplasm) (ISETACabcpp)
   ATP [cytosol] + H2O [cytosol] + Isethionic acid [periplasm] -> ADP [cytosol] + H+ [cytosol] + Isethionic acid [cytosol] + Phosphate [cytosol]
   Genes: (WP_067484592.1 and WP_067484594.1 and WP_067484596.1) or (WP_067484592.1 and WP_067484594.1 and WP_083982090.1)

83. Lactose transport via proton aniport (periplasm) (LCTSt3ipp)
   Lactose [cytosol] + H+ [periplasm] -> H+ [cytosol] + Lactose [periplasm]
   Genes: WP_083982359.1

84. L-leucine transport via ABC system (periplasm) (LEUabcpp)
   ATP [cytosol] + H2O [cytosol] + L-Leucine [periplasm] -> ADP [cytosol] + H+ [cytosol] + L-Leucine [cytosol] + Phosphate [cytosol]
   Genes: (WP_067475978.1 and WP_067476864.1 and WP_067476868.1 and WP_067477286.1) or (WP_067475957.1 and WP_067475975.1 and WP_067476864.1 and WP_067476871.1 and WP_083982402.1) or (WP_067475978.1 and WP_067476861.1 and WP_067476864.1 and WP_067476868.1 and WP_067477286.1) or (WP_067475978.1 and WP_067476861.1 and WP_067476864.1 and WP_067476868.1 and WP_067479606.1) or (WP_067475978.1 and WP_067476861.1 and WP_067476864.1 and WP_067479606.1 and WP_067479612.1) or (WP_067475978.1 and WP_067476861.1 and WP_067476864.1 and WP_067479606.1 and WP_067491781.1) or (WP_067475978.1 and WP_067476864.1 and WP_067476868.1 and WP_067479606.1 and WP_067489471.1) or (WP_067475978.1 and WP_067476864.1 and WP_067479606.1 and WP_067479612.1 and WP_067489471.1) or (WP_067475978.1 and WP_067479610.1 and WP_067491201.1 and WP_067491203.1 and WP_083982402.1)

85. L-lactate reversible transport via proton symport (periplasm) (L_LACt2rpp)
   H+ [periplasm] + L-Lactate [periplasm] <-> H+ [cytosol] + L-Lactate [cytosol]
   Genes: WP_067487978.1